Glycolysis in Salirhabdus euzebyi

Class: Carbohydrate degradation. Proteins placed by automatic annotation (unreviewed entries).

Sub-pathway: D-glyceraldehyde 3-phosphate and glycerone phosphate from D-glucose
Step 2 of 4: glucose-6-phosphate isomerase (EC 5.3.1.9). Genes: pgi (HNQ94_001860, A0A841Q4S5)
  alpha-D-glucose 6-phosphate = beta-D-fructose 6-phosphate [RHEA:11816]
Step 3 of 4: 6-phosphofructokinase (EC 2.7.1.11). Genes: pfkA (HNQ94_000510, A0A841PTD7)
  beta-D-fructose 6-phosphate + ATP = beta-D-fructose 1,6-bisphosphate + ADP + H(+) [RHEA:16109]
Step 4 of 4: fructose-bisphosphate aldolase (EC 4.1.2.13). Genes: fda (HNQ94_000048, A0A841PRT1)
  beta-D-fructose 1,6-bisphosphate = D-glyceraldehyde 3-phosphate + dihydroxyacetone phosphate [RHEA:14729]

Sub-pathway: D-glyceraldehyde 3-phosphate from glycerone phosphate
Step 1 of 1: triose-phosphate isomerase (EC 5.3.1.1). Genes: tpiA (HNQ94_002018, A0A841Q536)
  D-glyceraldehyde 3-phosphate = dihydroxyacetone phosphate [RHEA:18585]

Sub-pathway: pyruvate from D-glyceraldehyde 3-phosphate
Step 2 of 5: phosphoglycerate kinase (EC 2.7.2.3). Genes: pgk (HNQ94_002019, A0A841Q5B3)
  (2R)-3-phosphoglycerate + ATP = (2R)-3-phospho-glyceroyl phosphate + ADP [RHEA:14801]
Step 3 of 5: phosphoglycerate mutase (2,3-diphosphoglycerate-dependent) (EC 5.4.2.11); phosphoglycerate mutase (2,3-diphosphoglycerate-independent) (EC 5.4.2.12). Genes: gpmI (HNQ94_002017, A0A841Q5A1)
  (2R)-2-phosphoglycerate = (2R)-3-phosphoglycerate [RHEA:15901]
Step 4 of 5: phosphopyruvate hydratase (EC 4.2.1.11). Genes: eno (HNQ94_002016, A0A841Q5C8)
  (2R)-2-phosphoglycerate = phosphoenolpyruvate + H2O [RHEA:10164]
Step 5 of 5: pyruvate kinase (EC 2.7.1.40). Genes: HNQ94_000509 (A0A841Q301)
  pyruvate + ATP = phosphoenolpyruvate + ADP + H(+) [RHEA:18157]
